Organism: Vibrio ouci. Proteins placed by automatic annotation (unreviewed entries).

Sub-pathway: formate from pyruvate
Step 1 of 1: formate C-acetyltransferase (EC 2.3.1.54). Genes: pflB (ELS82_00885, A0A4Y8WLP7)
  formate + acetyl-CoA = pyruvate + CoA [RHEA:11844]

Pathway: pyruvate fermentation (fermentation) in Vibrio ouci.
